AGORA2 Tropheryma whipplei TW08 27: CoA synthesis
Organism: Tropheryma whipplei TW08 27
13 reactions and 9 genes.

- ATP + pantetheine <=> ADP + proton + Pantetheine 4-phosphate in the cytosol. ATP:Pantothenate 4-Phosphotransferase (EC 2.7.1.33), encoded by 218496.4.196_7.peg.
- ATP + proton + Pantetheine 4-phosphate => Dephospho-CoA + Diphosphate in the cytosol. Phosphopantetheine Adenylyltransferase (Ec 2.7.7.3), encoded by 218496.4.255_15.peg.
- ATP + Dephospho-CoA => ADP + Coenzyme A + proton in the cytosol. Dephospho Coenzyme A Kinase (EC 2.7.1.24), encoded by 218496.4.547_12.peg.
- 2-Dehydropantoate <=> 3-methyl-2-oxobutanoate + formaldehyde in the cytosol. 2 dehydropantoate formaldehyde lyase 3 methyl 2 oxobutanoate forming, encoded by purH.
- 3-methyl-2-oxobutanoate + Water + 5,10-Methylenetetrahydrofolate => 2-Dehydropantoate + 5,6,7,8-Tetrahydrofolate in the cytosol. 3-methyl-2-oxobutanoate hydroxymethyltransferase (EC 2.1.2.11), encoded by 218496.4.581.peg.
- 2-Dehydropantoate + proton + Nicotinamide adenine dinucleotide phosphate - reduced <=> Nicotinamide adenine dinucleotide phosphate + (R)-Pantoate in the cytosol. 2 dehydropantoate 2 reductase (EC 1.1.1.169), encoded by ilvC or ilvC.
- beta-alanine + ATP + (R)-Pantoate => AMP + proton + (R)-Pantothenate + Diphosphate in the cytosol. pantothenate synthase (EC 6.3.2.1), encoded by 218496.4.77.peg.
- ATP + (R)-Pantothenate => D-4-Phosphopantothenate + ADP + proton in the cytosol. Pantothenate Kinase (EC 2.7.1.33), encoded by 218496.4.196_7.peg.
- D-4-Phosphopantothenate + ATP + L-cysteine => N-((R)-4-Phosphopantothenoyl)-L-cysteine + AMP + proton + Diphosphate in the cytosol. Phosphopantothenate-Cysteine Ligase (EC 6.3.2.-, 6.3.2.5), encoded by coaBC.
- N-((R)-4-Phosphopantothenoyl)-L-cysteine + proton => Carbon dioxide + Pantetheine 4-phosphate in the cytosol. Phosphopantothenoylcysteine Decarboxylase (EC 4.1.1.36), encoded by 218496.4.475.peg.
- D-4-Phosphopantothenate + CTP + L-cysteine => N-((R)-4-Phosphopantothenoyl)-L-cysteine + CMP + proton + Diphosphate in the cytosol. (R)-4-Phosphopantothenate:L-Cysteine Ligase Ec:6.3.2.5, encoded by 218496.4.475.peg.
- apoprotein + Coenzyme A => acyl carrier protein + proton + adenosine 3,5-bismonophosphate(4-) in the cytosol. acyl-carrier protein synthase (EC 2.7.8.7), no gene assigned.
- acyl carrier protein + Water => apoprotein + proton + Pantetheine 4-phosphate in the cytosol. [acyl-carrier-protein] phosphodiesterase (EC 3.1.4.14), no gene assigned.

Genes: purH, 218496.4.547_12.peg, ilvC, 218496.4.581.peg, 218496.4.77.peg, 218496.4.196_7.peg, 218496.4.475.peg, coaBC, 218496.4.255_15.peg